Carbohydrate-active enzymes of one genome, by CAZy family (JGI protein ids).
Glycoside Hydrolases (GH) in 391 proteins; GlycosylTransferases (GT) in 113 proteins; Polysaccharide Lyases (PL) in 43 proteins; Carbohydrate Esterases (CE) in 63 proteins; Auxiliary Activitys (AA) in 123 proteins; Carbohydrate-Binding Modules (CBM) in 96 proteins

GH1 (4): 978907; 976613; 983072; 982690
GH2 (6): 980109; 980985; 981301; 980328; 975691; 976552
GH3 (30): 979971; 973881; 973924; 972300; 979854; 979523; 977730; 985692; 976848; 975444; 980598; 980142; 977481; 985386; 972809; 976104; 982026; 981732; 979947; 972350; 985694; 983324; 985529; 985517; 973105; 974051; 976494; 983412; 976665; 974748
GH5 (18): 984828; 984676; 978705; 982640; 983331; 979686; 977228; 975308; 981537; 974960; 980680; 976543; 981632; 982428; 973607; 973029; 977806; 980486
GH6 (3): 982858; 974829; 973939
GH7 (6): 985319; 977699; 981271; 978951; 979546; 980093
GH7+CBM1 (1): 982302
GH10 (4): 972556; 973797; 974261; 976062
GH10+CBM1 (2): 973110; 985490
GH11 (4): 977410; 983441; 983712; 980421
GH12 (7): 973390; 972544; 975564; 979484; 985211; 978863; 980316
GH13 (10): 976508; 978510; 979837; 985030; 975417; 976280; 973194; 979791; 973370; 985243
GH13+GH133 (1): 971917
GH13+GT5 (2): 974983; 985241
GH15 (1): 976273
GH15+CBM20 (2): 975432; 984515
GH16 (21): 983827; 975475; 980189; 978543; 971895; 972739; 985152; 983392; 980016; 981954; 981710; 980540; 977533; 980739; 977087; 984967; 977475; 982554; 983409; 976394; 972335
GH17 (7): 984900; 977205; 980809; 985531; 975272; 973727; 974109
GH18 (11): 979409; 975311; 978992; 980521; 983874; 975138; 972441; 976282; 982592; 976568; 984764
GH18+CBM18 (1): 978960
GH18+CBM18+GH18 (1): 977580
GH20 (3): 985108; 981512; 975478
GH27 (3): 974531; 976115; 973739
GH27+CBM35 (2): 985706; 981611
GH28 (17): 978161; 974357; 975100; 983252; 979385; 975728; 976633; 984603; 985101; 985527; 983299; 981705; 976127; 984993; 984959; 982372; 977583
GH29 (2): 983787; 982314
GH30 (2): 974767; 983466
GH31 (9): 973723; 972571; 978989; 984790; 974669; 985693; 984712; 977162; 984433
GH32 (3): 972632; 981265; 972133
GH33 (1): 979403
GH35 (9): 980200; 980259; 979386; 976736; 973753; 977294; 976748; 983617; 972183
GH36 (3): 980630; 976522; 971991
GH37 (2): 972704; 985595
GH38 (2): 978168; 974002
GH39 (3): 974672; 980627; 980018
GH43 (14): 979455; 974538; 980161; 983784; 972549; 983783; 978249; 973676; 973297; 984226; 977267; 984085; 976204; 983800
GH43+CBM35 (3): 976684; 978927; 984713
GH43+CBM6 (1): 975712
GH43+CBM91 (17): 973849; 976749; 983619; 978040; 981869; 982317; 979818; 985103; 980191; 977675; 977639; 976921; 974584; 978041; 985213; 983371; 985747
GH43+CBMnc (3): 985495; 975035; 979368
GH43+GH43 (1): 976892
GH45 (1): 972010
GH47 (11): 982023; 975300; 974382; 979231; 974391; 976872; 981628; 978687; 979084; 982067; 984575
GH51 (4): 976871; 976137; 983352; 981027
GH53 (3): 973091; 983998; 977624
GH54+CBM42 (1): 976575
GH55 (5): 977778; 977122; 976676; 983455; 975373
GH62 (1): 973022
GH63 (2): 980625; 974188
GH64 (1): 971896
GH67 (1): 985603
GH71 (4): 980332; 978478; 975510; 980331
GH71+CBM24+CBM24 (1): 979101
GH71+CBM24+CBM24+CBM24 (1): 979820
GH71+CBM24+CBM24+GH18 (1): 982777
GH72 (3): 972691; 972907; 977335
GH72+CBM43 (1): 979918
GH74 (1): 983657
GH74+CBM1 (1): 976554
GH75 (2): 985508; 975307
GH76 (9): 984683; 972080; 981592; 985327; 974545; 983525; 974777; 976800; 974213
GH78 (14): 975729; 975338; 977193; 976899; 976672; 972276; 974866; 975578; 983911; 978512; 972611; 975383; 974358; 985007
GH79 (4): 984731; 972091; 976940; 972577
GH81 (2): 985281; 980670
GH88 (3): 973267; 981102; 974530
GH92 (5): 976299; 979413; 972329; 974565; 984475
GH93 (4): 975900; 981197; 978946; 979387
GH95 (2): 982137; 973844
GH105 (5): 983415; 981908; 975533; 975513; 978894
GH106 (1): 980631
GH114 (1): 978670
GH115 (3): 980522; 978167; 972111
GH125 (3): 983236; 979122; 976298
GH127 (2): 977134; 980629
GH128 (4): 982907; 979559; 982588; 976120
GH131 (2): 979703; 983027
GH132 (2): 977010; 978672
GH135 (1): 973636
GH142 (1): 981832
GH146 (1): 985149
GH152 (1): 983585
GH154 (3): 974598; 981100; 976471
GH172 (1): 979330
GHnc (14): 975797; 973754; 974731; 976112; 976747; 985433; 973902; 984954; 984287; 972094; 973404; 983228; 975750; 973721
GT1 (19): 977313; 984260; 975637; 982955; 975847; 979321; 978987; 973396; 982327; 976430; 977871; 972373; 981437; 979551; 983717; 976903; 979672; 978986; 977465
GT2 (18): 981144; 978785; 976174; 983812; 979624; 981238; 978864; 984337; 982490; 977055; 985394; 985210; 977131; 974107; 984505; 980958; 984945; 984507
GT3 (1): 972251
GT4 (5): 984115; 974305; 981551; 982442; 978463
GT8 (6): 972522; 974906; 973245; 982692; 978938; 974993
GT15 (5): 973560; 978116; 977435; 975699; 985166
GT17 (2): 985597; 978388
GT20 (3): 977820; 979520; 982987
GT21 (1): 973703
GT22 (5): 972656; 975613; 979784; 984369; 973197
GT24 (1): 984864
GT25 (1): 977009
GT31 (2): 982255; 975529
GT32 (3): 981318; 983540; 971932
GT33 (1): 973913
GT34 (2): 984133; 984921
GT35 (1): 978604
GT39 (3): 974116; 981353; 980868
GT41 (1): 973231
GT48 (1): 984898
GT50 (1): 985726
GT55 (1): 984856
GT57 (2): 972215; 975490
GT58 (1): 975707
GT59 (1): 984935
GT61 (1): 980761
GT62 (3): 977172; 972931; 975747
GT66 (1): 983963
GT69 (4): 982265; 974118; 977841; 977462
GT71 (3): 983325; 975826; 974578
GT76 (1): 977472
GT90 (6): 972539; 979026; 977545; 982039; 983038; 972600
GTnc (5): 982851; 983136; 983410; 982195; 973376
PL1 (12): 983814; 971931; 983791; 976488; 979888; 980062; 976342; 985354; 977216; 979399; 983091; 978450
PL1+CBM1 (2): 978314; 976052
PL3 (13): 980688; 982184; 976796; 980059; 972495; 983821; 980197; 972578; 976891; 984831; 980546; 973405; 983251
PL4 (6): 981185; 976343; 983526; 972387; 984587; 978308
PL9 (3): 978054; 973978; 983328
PL11 (1): 982431
PL20 (1): 983805
PL26 (2): 980112; 979230
PL42 (2): 972114; 985083
CE1 (4): 976064; 980075; 984275; 975005
CE1+CBM1 (2): 983651; 984737
CE3 (2): 973606; 983667
CE4 (6): 983872; 983704; 984823; 981482; 973443; 983938
CE4+CBM18+CBM18 (1): 975727
CE5 (17): 984286; 983191; 973478; 975556; 984324; 984481; 982334; 980621; 980924; 980896; 980639; 976770; 982316; 972564; 973479; 983163; 975633
CE5+CBM24+CBM24 (1): 972575
CE8 (4): 973285; 982371; 980068; 980436
CE8+PL1 (1): 975839
CE9 (1): 985691
CE12 (6): 973057; 973097; 983721; 977603; 977420; 973701
CE15 (1): 972478
CE16 (4): 978318; 978264; 974779; 982859
CEnc (8): 981472; 973010; 975888; 973431; 981917; 982865; 981325; 972093
AA1 (19): 977095; 977451; 983553; 977161; 976010; 980195; 980355; 979904; 980265; 977466; 974541; 977143; 972818; 976526; 975101; 985130; 984564; 979141; 974540
AA2 (6): 974579; 978774; 981753; 983288; 981449; 974077
AA3 (40): 982771; 978060; 985035; 985750; 972489; 975448; 972066; 981942; 976444; 981640; 985267; 983164; 975385; 981287; 977363; 984394; 980702; 975838; 973106; 982886; 976354; 976371; 981794; 973671; 979851; 978519; 982857; 979728; 980329; 983656; 983852; 980597; 976791; 977755; 985373; 972572; 981270; 983566; 976785; 981644
AA4 (4): 979743; 972090; 985709; 980084
AA5 (3): 978129; 977074; 972773
AA6 (1): 984023
AA7 (3): 973643; 981340; 973656
AA8 (1): 980919
AA8+AA3 (2): 972529; 985034
AA8+AA3+CBM1 (1): 973296
AA9 (21): 976716; 980541; 974666; 974648; 972682; 983465; 975099; 984459; 983659; 976939; 973715; 977255; 983256; 973288; 979234; 983730; 981609; 981523; 978807; 984461; 983022
AA9+CBM1 (4): 973028; 971948; 981877; 974723
AA9+CBM18 (1): 983499
AA11 (5): 981365; 973384; 981850; 982489; 974206
AA12 (4): 981187; 976338; 983600; 976967
AA13+CBM20 (1): 979391
AA14 (1): 972638
AA16 (3): 974663; 971978; 973131
CBM1 (3): 975077; 974640; 974361
CBM1+CE16 (1): 974300
CBM1+GH5 (4): 984814; 976923; 981349; 983858
CBM1+GH6 (1): 979907
CBM18+CBM18+CBM18 (1): 985374
CBM18+CBM18+CBM18+CBM18+CBM18+CBM18+CBM18+CBM18 (1): 981764
CBM18+CBM18+CBM18+CE4 (1): 976242
CBM18+CBM18+GH18 (2): 973633; 981763
CBM18+CE4+CBM18 (1): 985393
CBM18+CE4+CBM18+CBM18 (1): 985395
CBM18+CE4+CBM18+CBM18+CBM18+CBM18+CBM18+CBM18 (1): 980732
CBM18+GH16 (1): 975091
CBM18+GH18 (2): 973088; 977658
CBM21 (1): 973828
CBM24 (1): 979343
CBM35+GH26 (1): 973941
CBM48 (1): 984545
CBM48+GH13 (1): 981369
CBM50 (7): 979821; 979307; 977720; 981222; 976924; 977659; 973860
CBM50+CBM50 (4): 983276; 980190; 982776; 973089
CBM50+CBM50+CBM18+GH18 (1): 978534
CBM50+CBM50+CBM50 (1): 978536
CBM50+CBM50+CBM50+CBM50 (1): 973090
CBM50+GH55 (1): 973632
CBM63 (2): 975457; 977788
CBMnc (1): 984207

The entry described above is Colletotrichum simmondsii CBS122122 (Colsi1).